RNA biosynthesis > transcriptional regulation > AP2/ERF  transcription factor superfamily > transcription factor (ERF)
Oryza sativa ssp. japonica, MapMan bin assignment (PLAZA 5.0)

Identifier: 15.5.7.1
Parent bin: RNA biosynthesis > transcriptional regulation > AP2/ERF  transcription factor superfamily

Genes assigned to this bin (49):
LOC4347142 LOC4340383 LOC4327006 LOC4330189 LOC4338394 LOC4325050 LOC4335322 LOC4340313 LOC4335720 LOC4324345 LOC4329612 LOC4336947 LOC4329849 LOC4342759 LOC4330935 LOC4324188 LOC4334558 LOC4344233 LOC4327621 LOC4334864 LOC4338539 LOC4343912 LOC107275382 LOC107276410 LOC4335707
LOC107275458 LOC4339209 LOC4349881 LOC4341466 LOC4344266 LOC9266123 LOC4326729 LOC4332792 LOC4337341 LOC4331013 LOC4346686 LOC4330191 LOC4325981 LOC4352648 LOC4336571 LOC4336573 LOC4347266 LOC4331633 LOC4327287 Os05g0437100 LOC4328653 LOC4339208 LOC4351606 LOC107277023
